L-glutamine degradation I

Organism: Lactuca sativa
Source: LettuceCyc enzyme list, placed on PMN pathways by enzyme name (computationally predicted pathway/genome database)

Steps:
1. L-glutamine + H2O => L-glutamate + ammonia + H+ (EC 3.5.1.38, 3.5.1.2; GLUTAMIN-RXN)
   enzyme: glutaminase, encoded by LSAT_1_V5_GN_4_11761, LSAT_1_V5_GN_2_119161, LSAT_1_V5_GN_2_115701, LSAT_1_V5_GN_4_87481, LSAT_1_V5_GN_4_102220, LSAT_1_V5_GN_0_41420, LSAT_1_V5_GN_2_73161, LSAT_1_V5_GN_5_158001, LSAT_1_V5_GN_5_128341, LSAT_1_V5_GN_5_45700, LSAT_1_V5_GN_5_89421, LSAT_1_V5_GN_4_181040, LSAT_1_V5_GN_5_130361, LSAT_1_V5_GN_5_180321, LSAT_1_V5_GN_5_9480, LSAT_1_V5_GN_5_143020, LSAT_1_V5_GN_5_82980, LSAT_1_V5_GN_5_171580, LSAT_1_V5_GN_5_150381, LSAT_1_V5_GN_5_3021, LSAT_1_V5_GN_5_70240, LSAT_1_V5_GN_0_44000, LSAT_1_V5_GN_0_720, LSAT_1_V5_GN_7_112061, LSAT_1_V5_GN_6_57460, LSAT_1_V5_GN_7_90360, LSAT_1_V5_GN_3_90861, LSAT_1_V5_GN_6_45900, LSAT_1_V5_GN_7_66681, LSAT_1_V5_GN_6_6601, LSAT_1_V5_GN_1_119380, LSAT_1_V5_GN_3_103521, LSAT_1_V5_GN_1_72680, LSAT_1_V5_GN_3_2301, LSAT_1_V5_GN_1_75460, LSAT_1_V5_GN_3_140860, LSAT_1_V5_GN_3_27161, LSAT_1_V5_GN_1_65480, LSAT_1_V5_GN_3_122221, LSAT_1_V5_GN_3_45801, LSAT_1_V5_GN_3_86380, LSAT_1_V5_GN_3_6421, LSAT_1_V5_GN_3_6581, LSAT_1_V5_GN_3_45780, LSAT_1_V5_GN_3_45840, LSAT_1_V5_GN_3_69341, LSAT_1_V5_GN_9_19881, LSAT_1_V5_GN_8_101401, LSAT_1_V5_GN_8_126020, LSAT_1_V5_GN_9_93500, LSAT_1_V5_GN_9_58201, LSAT_1_V5_GN_8_31840, LSAT_1_V5_GN_8_69900, LSAT_1_V5_GN_9_7920, LSAT_1_V5_GN_9_25520, LSAT_1_V5_GN_4_11281, LSAT_1_V5_GN_8_97760, LSAT_1_V5_GN_2_18401, LSAT_1_V5_GN_2_59481

Genes (59): LSAT_1_V5_GN_4_11761, LSAT_1_V5_GN_2_119161, LSAT_1_V5_GN_2_115701, LSAT_1_V5_GN_4_87481, LSAT_1_V5_GN_4_102220, LSAT_1_V5_GN_0_41420, LSAT_1_V5_GN_2_73161, LSAT_1_V5_GN_5_158001, LSAT_1_V5_GN_5_128341, LSAT_1_V5_GN_5_45700, LSAT_1_V5_GN_5_89421, LSAT_1_V5_GN_4_181040, LSAT_1_V5_GN_5_130361, LSAT_1_V5_GN_5_180321, LSAT_1_V5_GN_5_9480, LSAT_1_V5_GN_5_143020, LSAT_1_V5_GN_5_82980, LSAT_1_V5_GN_5_171580, LSAT_1_V5_GN_5_150381, LSAT_1_V5_GN_5_3021, LSAT_1_V5_GN_5_70240, LSAT_1_V5_GN_0_44000, LSAT_1_V5_GN_0_720, LSAT_1_V5_GN_7_112061, LSAT_1_V5_GN_6_57460, LSAT_1_V5_GN_7_90360, LSAT_1_V5_GN_3_90861, LSAT_1_V5_GN_6_45900, LSAT_1_V5_GN_7_66681, LSAT_1_V5_GN_6_6601, LSAT_1_V5_GN_1_119380, LSAT_1_V5_GN_3_103521, LSAT_1_V5_GN_1_72680, LSAT_1_V5_GN_3_2301, LSAT_1_V5_GN_1_75460, LSAT_1_V5_GN_3_140860, LSAT_1_V5_GN_3_27161, LSAT_1_V5_GN_1_65480, LSAT_1_V5_GN_3_122221, LSAT_1_V5_GN_3_45801, LSAT_1_V5_GN_3_86380, LSAT_1_V5_GN_3_6421, LSAT_1_V5_GN_3_6581, LSAT_1_V5_GN_3_45780, LSAT_1_V5_GN_3_45840, LSAT_1_V5_GN_3_69341, LSAT_1_V5_GN_9_19881, LSAT_1_V5_GN_8_101401, LSAT_1_V5_GN_8_126020, LSAT_1_V5_GN_9_93500, LSAT_1_V5_GN_9_58201, LSAT_1_V5_GN_8_31840, LSAT_1_V5_GN_8_69900, LSAT_1_V5_GN_9_7920, LSAT_1_V5_GN_9_25520, LSAT_1_V5_GN_4_11281, LSAT_1_V5_GN_8_97760, LSAT_1_V5_GN_2_18401, LSAT_1_V5_GN_2_59481

Identifier: GLUTAMINDEG-PWY
Pathway class: L-glutamine Degradation
Linked pathways: L-glutamate -> L-glutamate degradation II
Evidence in the reference record: experimental

Summary (from the reference record of this pathway):
General Background

L-glutamine is the amino group donor for many cellular biosynthetic reactions and serves as a storage reservoir of ammonia, playing an important role in nitrogen metabolism. In eukaryotes, L-glutamine is converted to L-glutamate by glutaminase, the enzyme responsible for L-glutamine catabolism. In plants, bacteria, and archaea, L-glutamine can also be converted to L-glutamate by the reversible glutamate synthase reaction, also known as GOGAT for glutamine: α-oxoglutarate aminotransferase (see pathway glutamine degradation II). [Voet04, Gottschalk86]

About This Pathway

Wild-type Escherichia coli K-12 grows only poorly on L-glutamine as the sole source of carbon, although mutants that gain the ability to utilize L-glutamine can be isolated easily [PMID 6115851]. In contrast, L-glutamine supports rapid growth as the sole source of nitrogen, although growth is biphasic with a transition in mid-log phase [PMID 12218022]. No mutants unable to utilize L-glutamine as the sole source of nitrogen have been identified.

Two enzymes able to degrade L-glutamine, glutaminase and glutaminase B, were purified from Escherichia coli B; no mutants were identified at the time, and thus the identity of the genes encoding them has not been established. Recently, two genes encoding glutaminases with properties resembling those of glutaminase A and B have been identified in Escherichia coli K-12 [PMID 18459799]. Reviewed in Reitzer, L., Catabolism of Amino Acids and Related Compounds, Module 3.4.7 [ECOSAL].
